EMBL GEMs Corynebacterium flavescens OJ8: Transport, Inner Membrane
Organism: Corynebacterium flavescens OJ8
97 reactions and 47 genes.
The model file names no subsystems; reactions are grouped by the subsystem or pathway that their identifiers have in BiGG, VMH, KEGG or MetaCyc, so a group may be only a fragment of its pathway.

1. 1,2 diacylglycerol transport via flipping (periplasm to cytoplasm, n-C16:0) (12DGR160tipp)
   1,2-Diacyl-sn-glycerol (dihexadecanoyl, n-C16:0) [periplasm] -> 1,2-Diacyl-sn-glycerol (dihexadecanoyl, n-C16:0) [cytosol]

2. 2-Acyl-sn-glycero-3-phosphoethanolamine (n-C12:0) transporter via facilitated diffusion (periplasm) (2AGPE120tipp)
   2-Acyl-sn-glycero-3-phosphoethanolamine (n-C12:0) [periplasm] -> 2-Acyl-sn-glycero-3-phosphoethanolamine (n-C12:0) [cytosol]

3. 2-Acyl-sn-glycero-3-phosphoethanolamine (n-C14:0) transporter via facilitated diffusion (periplasm) (2AGPE140tipp)
   2-Acyl-sn-glycero-3-phosphoethanolamine (n-C14:0) [periplasm] -> 2-Acyl-sn-glycero-3-phosphoethanolamine (n-C14:0) [cytosol]

4. 2-Acyl-sn-glycero-3-phosphoethanolamine (n-C14:1) transporter via facilitated diffusion (periplasm) (2AGPE141tipp)
   2-Acyl-sn-glycero-3-phosphoethanolamine (n-C14:1) [periplasm] -> 2-Acyl-sn-glycero-3-phosphoethanolamine (n-C14:1) [cytosol]

5. 2-Acyl-sn-glycero-3-phosphoethanolamine (n-C16:0) transporter via facilitated diffusion (periplasm) (2AGPE160tipp)
   2-Acyl-sn-glycero-3-phosphoethanolamine (n-C16:0) [periplasm] -> 2-Acyl-sn-glycero-3-phosphoethanolamine (n-C16:0) [cytosol]

6. 2-Acyl-sn-glycero-3-phosphoethanolamine (n-C16:1) transporter via facilitated diffusion (periplasm) (2AGPE161tipp)
   2-Acyl-sn-glycero-3-phosphoethanolamine (n-C16:1) [periplasm] -> 2-Acyl-sn-glycero-3-phosphoethanolamine (n-C16:1) [cytosol]

7. 2-Acyl-sn-glycero-3-phosphoethanolamine (n-C18:0) transporter via facilitated diffusion (periplasm) (2AGPE180tipp)
   2-Acyl-sn-glycero-3-phosphoethanolamine (n-C18:0) [periplasm] -> 2-Acyl-sn-glycero-3-phosphoethanolamine (n-C18:0) [cytosol]

8. 2-Acyl-sn-glycero-3-phosphoethanolamine (n-C18:1) transporter via facilitated diffusion (periplasm) (2AGPE181tipp)
   2-Acyl-sn-glycero-3-phosphoethanolamine (n-C18:1) [periplasm] -> 2-Acyl-sn-glycero-3-phosphoethanolamine (n-C18:1) [cytosol]

9. 2-Acyl-sn-glycero-3-phosphoglycerol (n-C12:0) transporter via facilitated diffusion (periplasm) (2AGPG120tipp)
   2-Acyl-sn-glycero-3-phosphoglycerol (n-C12:0) [periplasm] -> 2-Acyl-sn-glycero-3-phosphoglycerol (n-C12:0) [cytosol]

10. 2-Acyl-sn-glycero-3-phosphoglycerol (n-C14:0) transporter via facilitated diffusion (periplasm) (2AGPG140tipp)
   2-Acyl-sn-glycero-3-phosphoglycerol (n-C14:0) [periplasm] -> 2-Acyl-sn-glycero-3-phosphoglycerol (n-C14:0) [cytosol]

11. 2-Acyl-sn-glycero-3-phosphoglycerol (n-C14:1) transporter via facilitated diffusion (periplasm) (2AGPG141tipp)
   2-Acyl-sn-glycero-3-phosphoglycerol (n-C14:1) [periplasm] -> 2-Acyl-sn-glycero-3-phosphoglycerol (n-C14:1) [cytosol]

12. 2-Acyl-sn-glycero-3-phosphoglycerol (n-C16:0) transporter via facilitated diffusion (periplasm) (2AGPG160tipp)
   2-Acyl-sn-glycero-3-phosphoglycerol (n-C16:0) [periplasm] -> 2-Acyl-sn-glycero-3-phosphoglycerol (n-C16:0) [cytosol]

13. 2-Acyl-sn-glycero-3-phosphoglycerol (n-C16:1) transporter via facilitated diffusion (periplasm) (2AGPG161tipp)
   2-Acyl-sn-glycero-3-phosphoglycerol (n-C16:1) [periplasm] -> 2-Acyl-sn-glycero-3-phosphoglycerol (n-C16:1) [cytosol]

14. 2-Acyl-sn-glycero-3-phosphoglycerol (n-C18:0) transporter via facilitated diffusion (periplasm) (2AGPG180tipp)
   2-Acyl-sn-glycero-3-phosphoglycerol (n-C18:0) [periplasm] -> 2-Acyl-sn-glycero-3-phosphoglycerol (n-C18:0) [cytosol]

15. 2-Acyl-sn-glycero-3-phosphoglycerol (n-C18:1) transporter via facilitated diffusion (periplasm) (2AGPG181tipp)
   2-Acyl-sn-glycero-3-phosphoglycerol (n-C18:1) [periplasm] -> 2-Acyl-sn-glycero-3-phosphoglycerol (n-C18:1) [cytosol]

16. 4 hydroxyphenylacetate transport in via proton symport periplasm (4HOXPACt2pp)
   H+ [periplasm] + 4-Hydroxyphenylacetate [periplasm] -> H+ [cytosol] + 4-Hydroxyphenylacetate [cytosol]
   Genes: CFLV_RS01220 [WP_075728954_1] or CFLV_RS08525 [WP_075730173_1] or CFLV_RS11850 [WP_075730710_1]

17. 4-hydroxy-L-threonine transport (4HTHRtrpp)
   H+ [periplasm] + 4-Hydroxy-L-threonine [periplasm] <-> 4-Hydroxy-L-threonine [cytosol] + H+ [cytosol]

18. Na+/Acetate symport (periplasm) (ACt4pp)
   Acetate [periplasm] + Sodium [periplasm] <-> Acetate [cytosol] + Sodium [cytosol]
   Genes: CFLV_RS03925 [WP_075729418_1]

19. Allantoin transport in via proton symport (periplasm) (ALLTNt2rpp)
   Allantoin [periplasm] + H+ [periplasm] <-> Allantoin [cytosol] + H+ [cytosol]
   Genes: CFLV_RS09670 [WP_084559192_1]

20. Arsenite transporter via sodium antiport (periplasm) (ASO3t4pp)
   Arsenite [cytosol] + Sodium [periplasm] -> Sodium [cytosol] + Arsenite [periplasm]
   Genes: arsB [WP_075729117_1]

21. Aspartate transport via proton symport (2 H) (periplasm) (ASPt2_2pp)
   L-Aspartate [periplasm] + 2 H+ [periplasm] -> L-Aspartate [cytosol] + 2 H+ [cytosol]
   Genes: CFLV_RS04700 [WP_075729544_1]

22. L-asparate transport via proton symport (3 H) (periplasm) (ASPt2_3pp)
   L-Aspartate [periplasm] + 3 H+ [periplasm] -> L-Aspartate [cytosol] + 3 H+ [cytosol]
   Genes: CFLV_RS06090 [WP_075729769_1] or CFLV_RS06360 [WP_075729811_1]

23. L-aspartate transport in via proton symport (periplasm) (ASPt2pp)
   L-Aspartate [periplasm] + H+ [periplasm] -> L-Aspartate [cytosol] + H+ [cytosol]
   Genes: CFLV_RS04700 [WP_075729544_1]

24. Choline transport via proton symport (periplasm) (CHLt2pp)
   Choline [periplasm] + H+ [periplasm] -> Choline [cytosol] + H+ [cytosol]
   Genes: betT [WP_075728888_1]

25. D-carnitine outward transport (H+ antiport) (CRNDt2rpp)
   D-Carnitine [periplasm] + H+ [periplasm] <-> D-Carnitine [cytosol] + H+ [cytosol]
   Genes: WP_075728937.1

26. L-carnitine outward transport (H+ antiport) (CRNt2rpp)
   L-Carnitine [periplasm] + H+ [periplasm] <-> L-Carnitine [cytosol] + H+ [cytosol]
   Genes: WP_075728937.1

27. Crotonobetaine transport via ABC system (periplasm) (CTBTabcpp)
   ATP [cytosol] + H2O [cytosol] + Crotonobetaine [periplasm] -> ADP [cytosol] + Crotonobetaine [cytosol] + H+ [cytosol] + Phosphate [cytosol]

28. Cronobetaine outward transport (H+ antiport) (CTBTt2rpp)
   Crotonobetaine [periplasm] + H+ [periplasm] <-> Crotonobetaine [cytosol] + H+ [cytosol]
   Genes: WP_075728937.1

29. L-cysteine uptake via ABC system (periplasm) (CYSabcpp), EC 3.6.3.21
   ATP [cytosol] + H2O [cytosol] + L-Cysteine [periplasm] -> ADP [cytosol] + L-Cysteine [cytosol] + H+ [cytosol] + Phosphate [cytosol]
   Genes: CFLV_RS05670 [WP_075729721_1] and CFLV_RS10940 [WP_084559205_1] and WP_084559206.1

30. D-lactate transport via proton symport (periplasm) (D_LACt2pp)
   H+ [periplasm] + D-Lactate [periplasm] <-> H+ [cytosol] + D-Lactate [cytosol]
   Genes: CFLV_RS10035 [WP_075730417_1]

31. Iron (II) transport via ABC system (GTP) (periplasm) (FE2Gabcpp)
   GTP [cytosol] + H2O [cytosol] + Fe2+ [periplasm] -> Fe2+ [cytosol] + GDP [cytosol] + H+ [cytosol] + Phosphate [cytosol]
   Genes: era [WP_075730224_1]

32. Iron (III) transport via ABC system (GTP) (periplasm) (FE3Gabcpp)
   GTP [cytosol] + H2O [cytosol] + Fe3+ [periplasm] -> Fe3+ [cytosol] + GDP [cytosol] + H+ [cytosol] + Phosphate [cytosol]
   Genes: era [WP_075730224_1]

33. Fumarate transport via proton symport (2 H) (periplasm) (FUMt2_2pp)
   Fumarate [periplasm] + 2 H+ [periplasm] -> Fumarate [cytosol] + 2 H+ [cytosol]
   Genes: CFLV_RS04700 [WP_075729544_1]

34. Succinate:fumarate antiporter (periplasm) (SUCFUMtpp)
   Succinate [cytosol] + Fumarate [periplasm] <-> Fumarate [cytosol] + Succinate [periplasm]
   Genes: dcuC [WP_075729123_1] or CFLV_RS06090 [WP_075729769_1] or CFLV_RS06360 [WP_075729811_1]

35. Succinate transport via proton symport (2 H) (periplasm) (SUCCt2_2pp)
   2 H+ [periplasm] + Succinate [periplasm] -> 2 H+ [cytosol] + Succinate [cytosol]
   Genes: CFLV_RS04700 [WP_075729544_1]

36. Succintate transport via proton symport (3 H) (periplasm) (SUCCt2_3pp)
   3 H+ [periplasm] + Succinate [periplasm] -> 3 H+ [cytosol] + Succinate [cytosol]
   Genes: CFLV_RS06090 [WP_075729769_1] or CFLV_RS06360 [WP_075729811_1]

37. Fumarate transport via proton symport (3 H) (periplasm) (FUMt2_3pp)
   Fumarate [periplasm] + 3 H+ [periplasm] -> Fumarate [cytosol] + 3 H+ [cytosol]
   Genes: dcuC [WP_075729123_1] or CFLV_RS06090 [WP_075729769_1] or CFLV_RS06360 [WP_075729811_1]

38. Sn-glycerol-3-phosphoethanolamine transport via ABC system (periplasm) (G3PEabcpp)
   ATP [cytosol] + H2O [cytosol] + Sn-Glycero-3-phosphoethanolamine [periplasm] -> ADP [cytosol] + Sn-Glycero-3-phosphoethanolamine [cytosol] + H+ [cytosol] + Phosphate [cytosol]

39. D-glucuronate transport via proton symport, reversible (periplasm) (GLCURt2rpp)
   D-Glucuronate [periplasm] + H+ [periplasm] <-> D-Glucuronate [cytosol] + H+ [cytosol]
   Genes: CFLV_RS10770 [WP_075730532_1]

40. L-glutamate transport via proton symport, reversible (periplasm) (GLUt2rpp)
   L-Glutamate [periplasm] + H+ [periplasm] <-> L-Glutamate [cytosol] + H+ [cytosol]
   Genes: CFLV_RS04700 [WP_075729544_1]

41. 4-aminobutyrate/glutamate antiport (periplasm) (GLUABUTt7pp)
   4-Aminobutanoate [cytosol] + L-Glutamate [periplasm] <-> L-Glutamate [cytosol] + 4-Aminobutanoate [periplasm]

42. 4-aminobutyrate transport in via proton symport (periplasm) (ABUTt2pp)
   4-Aminobutanoate [periplasm] + H+ [periplasm] -> 4-Aminobutanoate [cytosol] + H+ [cytosol]
   Genes: WP_084559249.1 or WP_084559278.1

43. Glycine betaine transport via proton symport (periplasm) (GLYBt2pp)
   Glycine betaine [periplasm] + H+ [periplasm] -> Glycine betaine [cytosol] + H+ [cytosol]
   Genes: WP_075728937.1

44. Glycolate transport via proton symport, reversible (periplasm) (GLYCLTt2rpp)
   Glycolate [periplasm] + H+ [periplasm] <-> Glycolate [cytosol] + H+ [cytosol]
   Genes: CFLV_RS10035 [WP_075730417_1]

45. Glycolate transport via sodium symport (periplasm) (GLYCLTt4pp)
   Glycolate [periplasm] + Sodium [periplasm] -> Glycolate [cytosol] + Sodium [cytosol]
   Genes: CFLV_RS03925 [WP_075729418_1]

46. H2O transport via diffusion (periplasm) (H2Otpp)
   H2O [periplasm] <-> H2O [cytosol]
   Genes: none (spontaneous)

47. Hexanoate transport via proton symport, reversible (periplasm) (HEXt2rpp)
   H+ [periplasm] + Hexanoate (n-C6:0) [periplasm] <-> H+ [cytosol] + Hexanoate (n-C6:0) [cytosol]

48. L-histidine transport via ABC system (periplasm) (HISabcpp), EC 3.6.3.21
   ATP [cytosol] + H2O [cytosol] + L-Histidine [periplasm] -> ADP [cytosol] + H+ [cytosol] + L-Histidine [cytosol] + Phosphate [cytosol]
   Genes: CFLV_RS05670 [WP_075729721_1] and CFLV_RS05675 [WP_075729722_1]

49. Na+/myo-inositol symporter (periplasm) (INOSTt4pp)
   Myo-Inositol [periplasm] + Sodium [periplasm] -> Myo-Inositol [cytosol] + Sodium [cytosol]
   Genes: CFLV_RS03050 [WP_075729270_1]

50. L-lactate reversible transport via proton symport (periplasm) (L_LACt2rpp)
   H+ [periplasm] + L-Lactate [periplasm] <-> H+ [cytosol] + L-Lactate [cytosol]
   Genes: CFLV_RS10035 [WP_075730417_1]

51. Malate transport via proton symport (2 H) (periplasm) (MALt2_2pp)
   2 H+ [periplasm] + L-Malate [periplasm] -> 2 H+ [cytosol] + L-Malate [cytosol]
   Genes: CFLV_RS04700 [WP_075729544_1]

52. Malate transport via proton symport (3 H) (periplasm) (MALt2_3pp)
   3 H+ [periplasm] + L-Malate [periplasm] -> 3 H+ [cytosol] + L-Malate [cytosol]
   Genes: CFLV_RS06090 [WP_075729769_1] or CFLV_RS06360 [WP_075729811_1]

53. Melibiose transport in via antiport (periplasm) (MELIBt3ipp)
   Melibiose [cytosol] + H+ [periplasm] -> H+ [cytosol] + Melibiose [periplasm]
   Genes: CFLV_RS02780 [WP_075729222_1]

54. Manganese (Mn+2) transport in via proton symport (periplasm) (MNt2pp)
   H+ [periplasm] + Mn2+ [periplasm] -> H+ [cytosol] + Mn2+ [cytosol]
   Genes: WP_075729131.1 or (CFLV_RS08725 [WP_075730204_1] and CFLV_RS08730 [WP_075730205_1] and CFLV_RS08735 [WP_075730206_1])

55. Ammonium transport out via K+ antiport (periplasm) (NH4t4pp)
   Potassium [cytosol] + Ammonium [periplasm] -> Ammonium [cytosol] + Potassium [periplasm]

56. Phosphatidate transport via ABC system (n-C16:0, periplasm) (PA160abcpp)
   ATP [cytosol] + H2O [cytosol] + 1,2-dihexadecanoyl-sn-glycerol 3-phosphate [cytosol] -> ADP [cytosol] + H+ [cytosol] + Phosphate [cytosol] + 1,2-dihexadecanoyl-sn-glycerol 3-phosphate [periplasm]
   Genes: CFLV_RS11495 [WP_075730656_1]

57. Phosphatidylethanolamine transport via ABC system (n-C12:0, periplasm) (PE120abcpp)
   ATP [cytosol] + H2O [cytosol] + Phosphatidylethanolamine (didodecanoyl, n-C12:0) [cytosol] -> ADP [cytosol] + H+ [cytosol] + Phosphate [cytosol] + Phosphatidylethanolamine (didodecanoyl, n-C12:0) [periplasm]
   Genes: CFLV_RS08970 [WP_075730241_1] or CFLV_RS11495 [WP_075730656_1]

58. Phosphatidylethanolamine transport via ABC system (n-C14:0, periplasm) (PE140abcpp)
   ATP [cytosol] + H2O [cytosol] + Phosphatidylethanolamine (ditetradecanoyl, n-C14:0) [cytosol] -> ADP [cytosol] + H+ [cytosol] + Phosphate [cytosol] + Phosphatidylethanolamine (ditetradecanoyl, n-C14:0) [periplasm]
   Genes: CFLV_RS11495 [WP_075730656_1]

59. Phosphatidylethanolamine transport via ABC system (n-C14:1, periplasm) (PE141abcpp)
   ATP [cytosol] + H2O [cytosol] + Phosphatidylethanolamine (ditetradec-7-enoyl, n-C14:1) [cytosol] -> ADP [cytosol] + H+ [cytosol] + Phosphate [cytosol] + Phosphatidylethanolamine (ditetradec-7-enoyl, n-C14:1) [periplasm]
   Genes: CFLV_RS11495 [WP_075730656_1]

60. Phosphatidylethanolamine transport via ABC system (n-C16:0, periplasm) (PE160abcpp)
   ATP [cytosol] + H2O [cytosol] + Phosphatidylethanolamine (dihexadecanoyl, n-C16:0) [cytosol] -> ADP [cytosol] + H+ [cytosol] + Phosphate [cytosol] + Phosphatidylethanolamine (dihexadecanoyl, n-C16:0) [periplasm]
   Genes: CFLV_RS08970 [WP_075730241_1] or CFLV_RS11495 [WP_075730656_1]

61. Phosphatidylethanolamine transport via ABC system (n-C16:1, periplasm) (PE161abcpp)
   ATP [cytosol] + H2O [cytosol] + Phosphatidylethanolamine (dihexadec-9enoyl, n-C16:1) [cytosol] -> ADP [cytosol] + H+ [cytosol] + Phosphate [cytosol] + Phosphatidylethanolamine (dihexadec-9enoyl, n-C16:1) [periplasm]
   Genes: CFLV_RS08970 [WP_075730241_1] or CFLV_RS11495 [WP_075730656_1]

62. Phosphatidylethanolamine transport via ABC system (n-C18:0, periplasm) (PE180abcpp)
   ATP [cytosol] + H2O [cytosol] + Phosphatidylethanolamine (dioctadecanoyl, n-C18:0) [cytosol] -> ADP [cytosol] + H+ [cytosol] + Phosphate [cytosol] + Phosphatidylethanolamine (dioctadecanoyl, n-C18:0) [periplasm]
   Genes: CFLV_RS08970 [WP_075730241_1] or CFLV_RS11495 [WP_075730656_1]

63. Phosphatidylethanolamine transport via ABC system (n-C18:1, periplasm) (PE181abcpp)
   ATP [cytosol] + H2O [cytosol] + Phosphatidylethanolamine (dioctadec-11-enoyl, n-C18:1) [cytosol] -> ADP [cytosol] + H+ [cytosol] + Phosphate [cytosol] + Phosphatidylethanolamine (dioctadec-11-enoyl, n-C18:1) [periplasm]
   Genes: CFLV_RS08970 [WP_075730241_1] or CFLV_RS11495 [WP_075730656_1]

64. Phosphatidylglycerol transport via ABC system (n-C12:0, periplasm) (PG120abcpp)
   ATP [cytosol] + H2O [cytosol] + Phosphatidylglycerol (didodecanoyl, n-C12:0) [cytosol] -> ADP [cytosol] + H+ [cytosol] + Phosphate [cytosol] + Phosphatidylglycerol (didodecanoyl, n-C12:0) [periplasm]
   Genes: CFLV_RS11495 [WP_075730656_1]

65. Phosphatidylglycerol transport via ABC system (n-C14:0, periplasm) (PG140abcpp)
   ATP [cytosol] + H2O [cytosol] + Phosphatidylglycerol (ditetradecanoyl, n-C14:0) [cytosol] -> ADP [cytosol] + H+ [cytosol] + Phosphate [cytosol] + Phosphatidylglycerol (ditetradecanoyl, n-C14:0) [periplasm]
   Genes: CFLV_RS11495 [WP_075730656_1]

66. Phosphatidylglycerol transport via ABC system (n-C14:1, periplasm) (PG141abcpp)
   ATP [cytosol] + H2O [cytosol] + Phosphatidylglycerol (ditetradec-7-enoyl, n-C14:1) [cytosol] -> ADP [cytosol] + H+ [cytosol] + Phosphate [cytosol] + Phosphatidylglycerol (ditetradec-7-enoyl, n-C14:1) [periplasm]
   Genes: CFLV_RS11495 [WP_075730656_1]

67. Phosphatidylglycerol transport via ABC system (n-C16:0, periplasm) (PG160abcpp)
   ATP [cytosol] + H2O [cytosol] + Phosphatidylglycerol (dihexadecanoyl, n-C16:0) [cytosol] -> ADP [cytosol] + H+ [cytosol] + Phosphate [cytosol] + Phosphatidylglycerol (dihexadecanoyl, n-C16:0) [periplasm]
   Genes: CFLV_RS11495 [WP_075730656_1]

68. Phosphatidylglycerol transport via ABC system (n-C16:1, periplasm) (PG161abcpp)
   ATP [cytosol] + H2O [cytosol] + Phosphatidylglycerol (dihexadec-9-enoyl, n-C16:1) [cytosol] -> ADP [cytosol] + H+ [cytosol] + Phosphate [cytosol] + Phosphatidylglycerol (dihexadec-9-enoyl, n-C16:1) [periplasm]
   Genes: CFLV_RS11495 [WP_075730656_1]

69. Phosphatidylglycerol transport via ABC system (n-C18:0, periplasm) (PG180abcpp)
   ATP [cytosol] + H2O [cytosol] + Phosphatidylglycerol (dioctadecanoyl, n-C18:0) [cytosol] -> ADP [cytosol] + H+ [cytosol] + Phosphate [cytosol] + Phosphatidylglycerol (dioctadecanoyl, n-C18:0) [periplasm]
   Genes: CFLV_RS11495 [WP_075730656_1]

70. Phosphatidylglycerol transport via ABC system (n-C18:1, periplasm) (PG181abcpp)
   ATP [cytosol] + H2O [cytosol] + Phosphatidylglycerol (dioctadec-11-enoyl, n-C18:1) [cytosol] -> ADP [cytosol] + H+ [cytosol] + Phosphate [cytosol] + Phosphatidylglycerol (dioctadec-11-enoyl, n-C18:1) [periplasm]
   Genes: CFLV_RS11495 [WP_075730656_1]

71. Phosphatidylglycerophosphate transport via ABC system (n-C16:0, periplasm) (PGP160abcpp)
   ATP [cytosol] + H2O [cytosol] + Phosphatidylglycerophosphate (dihexadecanoyl, n-C16:0) [cytosol] -> ADP [cytosol] + H+ [cytosol] + Phosphate [cytosol] + Phosphatidylglycerophosphate (dihexadecanoyl, n-C16:0) [periplasm]
   Genes: CFLV_RS08970 [WP_075730241_1] or CFLV_RS11495 [WP_075730656_1]

72. Na+/Propionate symporter (periplasm) (PPAt4pp)
   Sodium [periplasm] + Propionate (n-C3:0) [periplasm] -> Sodium [cytosol] + Propionate (n-C3:0) [cytosol]
   Genes: putP [WP_075729596_1]

73. L-proline reversible transport via proton symport (periplasm) (PROt2rpp)
   H+ [periplasm] + L-Proline [periplasm] <-> H+ [cytosol] + L-Proline [cytosol]
   Genes: WP_075728937.1 or CFLV_RS04950 [WP_075729590_1]

74. Na+/Proline-L symporter (periplasm) (PROt4pp)
   Sodium [periplasm] + L-Proline [periplasm] -> Sodium [cytosol] + L-Proline [cytosol]
   Genes: putP [WP_075729596_1]

75. Putrescine transport in via proton symport (PTRCt2pp)
   H+ [periplasm] + Putrescine [periplasm] -> H+ [cytosol] + Putrescine [cytosol]
   Genes: CFLV_RS10145 [WP_084559194_1]

76. Salmochelin S4 transport via ABC system periplasm (SALCHS4abcpp)
   ATP [cytosol] + H2O [cytosol] + Salmochelin-S4 [cytosol] -> ADP [cytosol] + H+ [cytosol] + Phosphate [cytosol] + Salmochelin-S4 [periplasm]
   Genes: CFLV_RS06100 [WP_075729771_1]

77. Shikimate transport in via proton symport (periplasm) (SKMt2pp)
   H+ [periplasm] + Shikimate [periplasm] -> H+ [cytosol] + Shikimate [cytosol]
   Genes: WP_084559224.1

78. D Tartrate facilitated transport periplasm (TARTRDtpp)
   D-tartrate [periplasm] <-> D-tartrate [cytosol]

79. D-tartrate transport via proton symport (3 H) (periplasm) (TARTt2_3pp)
   3 H+ [periplasm] + D-tartrate [periplasm] -> 3 H+ [cytosol] + D-tartrate [cytosol]
   Genes: CFLV_RS06090 [WP_075729769_1]

80. Uracil transport in via proton symport (periplasm) (URAt2pp)
   H+ [periplasm] + Uracil [periplasm] -> H+ [cytosol] + Uracil [cytosol]
   Genes: CFLV_RS07305 [WP_075729962_1]

81. Vanillateproton symport transport (VANKpp)
   H+ [periplasm] + Vanillate [periplasm] <-> H+ [cytosol] + Vanillate [cytosol]
   Genes: CFLV_RS09260 [WP_075730288_1]

82. Vanillinproton symport transport (VNLNpp)
   H+ [periplasm] + Vanillin [periplasm] <-> H+ [cytosol] + Vanillin [cytosol]
   Genes: CFLV_RS09260 [WP_075730288_1]

83. L-arginine transport via ABC system (periplasm) (ARGabcpp), EC 3.6.3.21
   ATP [cytosol] + H2O [cytosol] + L-Arginine [periplasm] -> ADP [cytosol] + L-Arginine [cytosol] + H+ [cytosol] + Phosphate [cytosol]
   Genes: CFLV_RS05670 [WP_075729721_1] and CFLV_RS05675 [WP_075729722_1]

84. Arginine/ornithine antiporter (periplasm) (ARGORNt7pp)
   Ornithine [cytosol] + L-Arginine [periplasm] <-> L-Arginine [cytosol] + Ornithine [periplasm]
   Genes: CFLV_RS04485 [WP_075729506_1]

85. L-arginine transport out via proton antiport (cytoplasm to periplasm) (ARGt3pp)
   L-Arginine [cytosol] + H+ [periplasm] -> H+ [cytosol] + L-Arginine [periplasm]
   Genes: CFLV_RS05325 [WP_075729662_1]

86. Arsenate reversible transport via symport (periplasm) (ASO4rt2rpp)
   H+ [periplasm] + Arsenate [periplasm] <-> Arsenate [cytosol] + H+ [cytosol]

87. Arsenate transporter via sodium antiport (periplasm) (ASO4t4pp)
   Arsenate [cytosol] + Sodium [periplasm] -> Sodium [cytosol] + Arsenate [periplasm]
   Genes: arsB [WP_075729117_1]

88. D-arabinose transport via proton symport (periplasm) (DARBt2rpp)
   H+ [periplasm] + D Arabinose [periplasm] -> H+ [cytosol] + D Arabinose [cytosol]

89. D-arabinose transport via proton antiport (periplasm) (DARBt3ipp)
   H+ [periplasm] + D Arabinose [cytosol] -> H+ [cytosol] + D Arabinose [periplasm]
   Genes: CFLV_RS02780 [WP_075729222_1] or CFLV_RS03035 [WP_075731004_1]

90. Glutathione export via ABC system (cytoplasm to periplasm) (GTHRDabc2pp)
   ATP [cytosol] + Reduced glutathione [cytosol] + H2O [cytosol] -> ADP [cytosol] + H+ [cytosol] + Phosphate [cytosol] + Reduced glutathione [periplasm]
   Genes: CFLV_RS06105 [WP_075729772_1]

91. Reduced glutathione via ABC system (periplasm) (GTHRDabcpp)
   ATP [cytosol] + H2O [cytosol] + Reduced glutathione [periplasm] -> ADP [cytosol] + Reduced glutathione [cytosol] + H+ [cytosol] + Phosphate [cytosol]
   Genes: (CFLV_RS01420 [WP_075728989_1] and CFLV_RS01425 [WP_075728990_1] and CFLV_RS08990 [WP_075730245_1] and CFLV_RS08995 [WP_075730246_1]) or (CFLV_RS01420 [WP_075728989_1] and CFLV_RS01425 [WP_075728990_1] and CFLV_RS08995 [WP_075730246_1] and CFLV_RS09735 [WP_075730370_1])

92. Lactose transport via proton aniport (periplasm) (LCTSt3ipp)
   Lactose [cytosol] + H+ [periplasm] -> H+ [cytosol] + Lactose [periplasm]
   Genes: CFLV_RS02780 [WP_075729222_1]

93. Lactose transport via proton symport (periplasm) (LCTStpp)
   H+ [periplasm] + Lactose [periplasm] <-> H+ [cytosol] + Lactose [cytosol]

94. L-lysine transport via ABC system (periplasm) (LYSabcpp), EC 3.6.3.21
   ATP [cytosol] + H2O [cytosol] + L-Lysine [periplasm] -> ADP [cytosol] + H+ [cytosol] + L-Lysine [cytosol] + Phosphate [cytosol]
   Genes: CFLV_RS05670 [WP_075729721_1] and CFLV_RS05675 [WP_075729722_1]

95. L-lysine transport out via proton antiport (cytoplasm to periplasm) (LYSt3pp)
   L-Lysine [cytosol] + H+ [periplasm] -> H+ [cytosol] + L-Lysine [periplasm]
   Genes: CFLV_RS05325 [WP_075729662_1]

96. L-threonine transport via ABC system (periplasm) (THRabcpp)
   ATP [cytosol] + H2O [cytosol] + L-Threonine [periplasm] -> ADP [cytosol] + H+ [cytosol] + Phosphate [cytosol] + L-Threonine [cytosol]

97. L-threonine efflux transport via proton antiport (periplasm) (THRt2pp)
   L-Threonine [cytosol] + H+ [periplasm] -> H+ [cytosol] + L-Threonine [periplasm]
   Genes: CFLV_RS02575 [WP_075729184_1] or CFLV_RS09100 [WP_075730259_1]

Genes: CFLV_RS01220, CFLV_RS08525, CFLV_RS11850, WP_084559249.1, WP_084559278.1, CFLV_RS03925, CFLV_RS09670, CFLV_RS05670, CFLV_RS05675, CFLV_RS04485, CFLV_RS05325, arsB, CFLV_RS04700, CFLV_RS06090, CFLV_RS06360, betT, WP_075728937.1, CFLV_RS10940, WP_084559206.1, CFLV_RS02780, CFLV_RS03035, CFLV_RS10035, era, dcuC, CFLV_RS10770, CFLV_RS06105, CFLV_RS01420, CFLV_RS01425, CFLV_RS08990, CFLV_RS08995, CFLV_RS09735, CFLV_RS03050, WP_075729131.1, CFLV_RS08725, CFLV_RS08730, CFLV_RS08735, CFLV_RS11495, CFLV_RS08970, putP, CFLV_RS04950, CFLV_RS10145, CFLV_RS06100, WP_084559224.1, CFLV_RS02575, CFLV_RS09100, CFLV_RS07305, CFLV_RS09260